FMN biosynthesis in Flavivirga rizhaonensis

Class: Cofactor biosynthesis. Proteins placed by automatic annotation (unreviewed entries).

Sub-pathway: FMN from riboflavin (ATP route)
Step 1 of 1: riboflavin kinase (EC 2.7.1.26); FAD synthase (EC 2.7.7.2). Genes: EM932_13925 (A0A4S1DUX4)
  riboflavin + ATP = FMN + ADP + H(+) [RHEA:14357]
  FMN + ATP + H(+) = FAD + diphosphate [RHEA:17237]
